A KEGG organism pathway
Organism: Panthera tigris altaica (Amur tiger) (Eukaryotes > Animals > Mammals > Carnivora)
Projected from a reference pathway through KEGG orthologs, so not all of it need apply to this organism.

[Reaction sequence 1]
(1) L-Glutamate => gamma-L-Glutamyl-L-cysteine. ATP + L-Glutamate + L-Cysteine <=> ADP + Orthophosphate + gamma-L-Glutamyl-L-cysteine (R00894, EC 6.3.2.2). Catalysed by glutamate---cysteine ligase catalytic subunit: GCLC (102949666); glutamate---cysteine ligase regulatory subunit: GCLM (102961711).
(2) gamma-L-Glutamyl-L-cysteine => Glutathione. ATP + gamma-L-Glutamyl-L-cysteine + Glycine <=> ADP + Orthophosphate + Glutathione (R00497, EC 6.3.2.3). Catalysed by glutathione synthase: GSS (102969006).

[Further reactions]
gamma-L-Glutamyl-L-cysteine => L-Cysteine + 5-Oxoproline. gamma-L-Glutamyl-L-cysteine <=> 5-Oxoproline + L-Cysteine (R02743, EC 4.3.2.9). Catalysed by gamma-glutamylcyclotransferase: GGCT (102972301).
5-Oxoproline => L-Glutamate. ATP + 5-Oxoproline + 2 H2O <=> ADP + Orthophosphate + L-Glutamate (R00251, EC 3.5.2.9). Catalysed by 5-oxoprolinase (ATP-hydrolysing): OPLAH (102954864).
NADPH + Glutathione disulfide => NADP+ + Glutathione. 2 Glutathione + NADP+ <=> Glutathione disulfide + NADPH + H+ (R00115, EC 1.8.1.7). Catalysed by glutathione reductase (NADPH): GSR (102956995).
Glutathione => Glutathione disulfide. Hydrogen peroxide + 2 Glutathione <=> Glutathione disulfide + 2 H2O (R00274, EC 1.11.1.9). Catalysed by glutathione peroxidase: GPX7 (102953855), GPX8 (102972733), GPX3 (102959727), GPX5 (102967445), GPX6 (102967167), GPX2 (102966993), GPX1 (102959037).
Glutathione => Cys-Gly + L-Glutamate. Glutathione + H2O <=> Cys-Gly + L-Glutamate (R00494, EC 3.4.19.13). Catalysed by gamma-glutamyltranspeptidase / glutathione hydrolase: GGT7 (102964946), GGT6 (102970266); gamma-glutamyltranspeptidase / glutathione hydrolase / leukotriene-C4 hydrolase: GGT1 (102958863), GGT5 (102959431).
Cys-Gly => Glycine + L-Cysteine. Cys-Gly + H2O <=> L-Cysteine + Glycine (R00899, EC 3.4.11.1, 3.4.11.2). Catalysed by aminopeptidase N: ANPEP (102962318); cytosol aminopeptidase: LAP3 (102961625).
Glutathione + L-Amino acid => (5-L-Glutamyl)-L-amino acid + Cys-Gly. Glutathione + L-Amino acid <=> Cys-Gly + (5-L-Glutamyl)-L-amino acid (R01262, EC 2.3.2.2). Catalysed by gamma-glutamyltranspeptidase / glutathione hydrolase: GGT7, GGT6; gamma-glutamyltranspeptidase / glutathione hydrolase / leukotriene-C4 hydrolase: GGT1, GGT5.
(5-L-Glutamyl)-L-amino acid <=> 5-Oxoproline + L-Amino acid (R03749, EC 4.3.2.9). Catalysed by gamma-glutamylcyclotransferase: GGCT.
Glutathione => Glutathione disulfide. Insulin + 2 Glutathione <=> Reduced insulin + Glutathione disulfide (R02824, EC 1.8.4.2). Catalysed by protein-disulfide reductase (glutathione): TXNDC12 (102956818).
Glutathione => Glutathione disulfide. Lipid hydroperoxide + 2 Glutathione <=> Lipid + Glutathione disulfide + 2 H2O (R03167, EC 1.11.1.12). Catalysed by phospholipid-hydroperoxide glutathione peroxidase: GPX4 (102949955).
RX + Glutathione => R-S-Glutathione. RX + Glutathione <=> Halide + R-S-Glutathione (R03522, EC 2.5.1.18). Catalysed by glutathione S-transferase: MGST3 (102971089), GSTO1 (102966922), GSTO2 (102967394), MGST1 (102955989), MGST2 (102962954), 102970472, 102960578, 102959987, 102960295, 102958890, GSTA2 (102958324), 102949073, 102958599, 102949368, GSTM3 (102949663), GSTM4 (102949366), 102960863; prostaglandin-H2 D-isomerase / glutathione transferase: HPGDS (102970849); glutathione S-transferase kappa 1: GSTK1 (102950403); glutathione S-transferase P: GSTP1 (102964863); glutathione transferase: LANCL1 (102967990).
R-S-Glutathione => R-S-Cysteinylglycine + L-Glutamate. R-S-Glutathione + H2O <=> R-S-Cysteinylglycine + L-Glutamate (R03916, EC 2.3.2.2). Catalysed by gamma-glutamyltranspeptidase / glutathione hydrolase: GGT7, GGT6; gamma-glutamyltranspeptidase / glutathione hydrolase / leukotriene-C4 hydrolase: GGT1, GGT5.
R-S-Cysteinylglycine => S-Substituted L-cysteine + Glycine. R-S-Cysteinylglycine + H2O <=> S-Substituted L-cysteine + Glycine (R04951, EC 3.4.11.1, 3.4.11.2). Catalysed by aminopeptidase N: ANPEP; cytosol aminopeptidase: LAP3.
S-Substituted L-cysteine + Acetyl-CoA => S-Substituted N-acetyl-L-cysteine. Acetyl-CoA + S-Substituted L-cysteine <=> CoA + S-Substituted N-acetyl-L-cysteine (R04950, EC 2.3.1.80). Catalysed by N-acetyltransferase 8: NAT8B (102957307).
Glutathione => Glutathione disulfide. Protein dithiol + Glutathione disulfide <=> Protein disulfide + 2 Glutathione (R03915, EC 1.8.4.2). Catalysed by protein-disulfide reductase (glutathione): TXNDC12.
Glutathione <=> Cys-Gly + 5-Oxoproline (R11861, EC 4.3.2.7). Catalysed by glutathione-specific gamma-glutamylcyclotransferase: CHAC1 (102962052), CHAC2 (102968625).
Glutathione => Glutathione disulfide. 2 Glutathione + ROOH <=> Glutathione disulfide + H2O + ROH (R12578, EC 1.11.1.27). Catalysed by peroxiredoxin 6: PRDX6 (102958542).
Spermidine => Spermine. S-Adenosylmethioninamine + Spermidine <=> 5'-Methylthioadenosine + Spermine (R02869, EC 2.5.1.22). Catalysed by spermine synthase: SMS (102954471).
Tryparedoxin => Tryparedoxin disulfide. 2'-Deoxyribonucleoside diphosphate + Tryparedoxin disulfide + H2O <=> Ribonucleoside diphosphate + Tryparedoxin (R08363, EC 1.17.4.1). Catalysed by ribonucleoside-diphosphate reductase subunit M1: RRM1 (102953329); ribonucleoside-diphosphate reductase subunit M2: RRM2B (102950840), RRM2 (102950263).
Trypanothione => Trypanothione disulfide. 2'-Deoxyribonucleoside diphosphate + Trypanothione disulfide + H2O <=> Ribonucleoside diphosphate + Trypanothione (R08364, EC 1.17.4.1). Catalysed by ribonucleoside-diphosphate reductase subunit M1: RRM1; ribonucleoside-diphosphate reductase subunit M2: RRM2B, RRM2.
NADP+ => NADPH. Isocitrate + NADP+ <=> 2-Oxoglutarate + CO2 + NADPH + H+ (R00267, EC 1.1.1.42). Catalysed by isocitrate dehydrogenase: IDH2 (102962124), IDH1 (102967152).
NADP+ => NADPH. 6-Phospho-D-gluconate + NADP+ <=> D-Ribulose 5-phosphate + CO2 + NADPH + H+ (R01528, EC 1.1.1.44). Catalysed by 6-phosphogluconate dehydrogenase: PGD (102953665).
NADP+ => NADPH. beta-D-Glucose 6-phosphate + NADP+ <=> D-Glucono-1,5-lactone 6-phosphate + NADPH + H+ (R02736, EC 1.1.1.363, 1.1.1.49). Catalysed by glucose-6-phosphate 1-dehydrogenase: G6PD (102967382).
L-Ornithine => Putrescine. L-Ornithine <=> Putrescine + CO2 (R00670, EC 4.1.1.17). Catalysed by ornithine decarboxylase: 102970178, ODC1 (102950564).
Putrescine => Spermidine. S-Adenosylmethioninamine + Putrescine <=> 5'-Methylthioadenosine + Spermidine (R01920, EC 2.5.1.16). Catalysed by spermidine synthase: SRM (102955964).
Cadaverine => Aminopropylcadaverine. S-Adenosylmethioninamine + Cadaverine <=> 5'-Methylthioadenosine + Aminopropylcadaverine (R08359, EC 2.5.1.16). Catalysed by spermidine synthase: SRM.

[Compounds on the reference map, across all species]
NADPH; NADP+; Acetyl-CoA; L-Glutamate; Glycine; Glutathione; Ascorbate; L-Ornithine; L-Cysteine; Glutathione disulfide; Putrescine; L-Amino acid; Spermidine; gamma-L-Glutamyl-L-cysteine; Spermine; RX; Cys-Gly; Cadaverine; 5-Oxoproline; Trypanothione; R-S-Glutathione; Trypanothione disulfide; Bis-gamma-glutamylcystine; (5-L-Glutamyl)-L-amino acid; Dehydroascorbate; S-Substituted L-cysteine; S-Substituted N-acetyl-L-cysteine; R-S-Cysteinylglycine; Glutathionylspermidine; Glutathionylspermine; Bis(glutathionyl)spermine; Bis(glutathionyl)spermine disulfide; Aminopropylcadaverine; Glutathionylaminopropylcadaverine; Homotrypanothione; Homotrypanothione disulfide; Tryparedoxin; Tryparedoxin disulfide

The pathway described above: Glutathione metabolism - Panthera tigris altaica (Amur tiger)
KEGG pathway ptg00480
Class: Metabolism > Metabolism of other amino acids

[Modules complete in this genome]
Glutathione biosynthesis, glutamate => glutathione (M00118)

[Related pathways]
Arginine biosynthesis; Alanine, aspartate and glutamate metabolism; Cysteine and methionine metabolism; Taurine and hypotaurine metabolism
